# Zfyve9
Organism: Mus musculus (translated from human by orthology)
Identifier: A2A8R0

Regulation collected from pathway and interaction resources:
Hgs activates Zfyve9 [NetPath, SignaLink3; PMID 11094085, 23331499]
Tgfbr1 (TGF-beta receptor type-1) activates Zfyve9 [Cui2007, HPRD, NetPath, PhosphoPoint, SIGNOR, SPIKE, Wang; PMID 9865696]
Tgfbr2 (TGF-beta receptor type-2) activates Zfyve9 [CancerCellMap, Cui2007, HPRD, NetPath, PhosphoPoint, SIGNOR, SPIKE, Wang; PMID 9865696]
Signalling regulators without a cited paper, each inhibits Zfyve9: Fkbp1a [Wang]
Ar (Androgen receptor) regulates transcription of Zfyve9 [HTRIdb; PMID 20610535]
Trim28 (Transcription intermediary factor 1-beta) regulates transcription of Zfyve9 [PAZAR; PMID 17542650]
Binding partners, no direction known: Bmp4 [HPRD, SPIKE; PMID 15231748, 16189514]; Chd6 [HPRD, SPIKE; PMID 15231748, 16713569]; Ctnnb1 [HPRD, SPIKE; PMID 15231748]; Dazap2 [HPRD, SPIKE; PMID 15231748, 16713569]; Eif4g1 [HPRD, SPIKE; PMID 15231748]; Erbin [HPRD, SPIKE; PMID 15231748]; Ets2 [HPRD, SPIKE; PMID 15231748, 16189514]; Fhl2 [HPRD, SPIKE; PMID 15231748, 16713569]; Gm20683 [HPRD, SPIKE; PMID 15231748, 16189514]; Jup [HPRD, SPIKE; PMID 15231748, 16189514]; Lrp12 [HPRD, Lit-BM-17, SPIKE; PMID 12809483, 17145710]; Nit1 [HPRD, SPIKE; PMID 15231748, 16713569]; Nup155 [HPRD, SPIKE; PMID 15231748, 16189514]; Ppp1cb [HPRD, SPIKE; PMID 15231748, 16189514]; Ppp1cc [HINT, HPRD, IntAct, Lit-BM-17, SPIKE; PMID 24366813, 33961781, 15231748, 25416956, 26186194, 16189514]; Ppp2r1a [HPRD, SPIKE; PMID 15231748, 16189514]; Rbbp6 [HPRD, SPIKE; PMID 15231748]; Rhot2 [HPRD, SPIKE; PMID 15231748, 16189514]; Rnf11 [HINT, HPRD, Lit-BM-17, SPIKE; PMID 23222715, 24377927, 15231748, 16189514]; Rnpep [HPRD, SPIKE; PMID 15231748]; Spart [HPRD, SPIKE; PMID 15231748]; Sumf2 [HPRD, SPIKE; PMID 15231748, 16189514]; Supt5h [HPRD, SPIKE; PMID 15231748]; Tent5a [HPRD, SPIKE; PMID 15231748, 16713569]; Ubxn11 [HPRD, SPIKE; PMID 15231748]; Zmynd8 [HPRD, SPIKE; PMID 15231748, 16713569]